Galactose metabolism in Fluviicola taffensis DSM 16823

Class: Carbohydrate metabolism. Proteins placed by automatic annotation (unreviewed entries).

Member: UDP-glucose 4-epimerase (EC 5.1.3.2). Genes: Fluta_1884 (F2IJ13)
  UDP-alpha-D-glucose = UDP-alpha-D-galactose [RHEA:22168]
